# Porphyrin metabolism - Hyla sarda (Sardinian treefrog)
KEGG pathway hsq00860
Organism: Hyla sarda (Sardinian treefrog) (Eukaryotes > Animals > Amphibians > Anura)
Projected from a reference pathway through KEGG orthologs, so not all of it need apply to this organism.
Only part of this genome's gene assignments is listed here.
Class: Metabolism > Metabolism of cofactors and vitamins

Porphyrins are a group of chemical compounds with the backbone ring structure consisting of four linked pyrrole units. Metal complexes of porphyrins, as well as those of corrinoids with the one-carbon shorter ring structure, play important biological roles. They include iron-containing heme, magnesium-containing chlorophyll, nickel-containing coenzyme F430 and cobalt-containing cobamide (such as vitamin B12 coenzyme) as shown in this map.

Heme biosynthesis, animals and fungi, glycine => heme (module M00868, partly present):
(1) Glycine => 5-Aminolevulinate. Succinyl-CoA + Glycine <=> 5-Aminolevulinate + CoA + CO2 (R00830, EC 2.3.1.37). Catalysed by 5-aminolevulinate synthase: ALAS1 (130276130), 130291318.
(2) 5-Aminolevulinate => Porphobilinogen. 2 5-Aminolevulinate <=> Porphobilinogen + 2 H2O (R00036, EC 4.2.1.24). Catalysed by porphobilinogen synthase: ALAD (130291566).
(3) Porphobilinogen => Hydroxymethylbilane. 4 Porphobilinogen + H2O <=> Hydroxymethylbilane + 4 Ammonia (R00084, EC 2.5.1.61). Catalysed by hydroxymethylbilane synthase: HMBS (130294573).
(4) Hydroxymethylbilane => Uroporphyrinogen III. Reaction R03165.
(5) Uroporphyrinogen III => Coproporphyrinogen III. Uroporphyrinogen III <=> Coproporphyrinogen III + 4 CO2 (R03197, EC 4.1.1.37). Catalysed by uroporphyrinogen decarboxylase: UROD (130283507).
(6) Coproporphyrinogen III => Protoporphyrinogen IX. Reaction R03220.
(7) Protoporphyrinogen IX => Protoporphyrin. Reaction R03222.
(8) Protoporphyrin => Heme. Reaction R00310.

Further reactions:
Uroporphyrinogen I => Coproporphyrinogen I. Uroporphyrinogen I <=> Coproporphyrinogen I + 4 CO2 (R04972, EC 4.1.1.37). Catalysed by uroporphyrinogen decarboxylase: UROD.
